A0JPM8
Organism: Rattus norvegicus (translated from human by orthology)
Identifier: A0JPM8

Regulation collected from pathway and interaction resources:
Trim28 (Transcription intermediary factor 1-beta) acts on A0JPM8 [BioGRID, HINT, HPRD, IntAct, Lit-BM-17, PhosphoPoint, SPIKE; PMID 20675861, 10330177, 29955894, 33961781, 35271311, 10562550, 20936779, 11336697, 20850016, 21888893, 27705803, 17145710]
Rps6ka5 acts on A0JPM8 [PhosphoSite; PMID 16531993, 17242207, 19567367, 25216677]
Pim1 (Serine/threonine-protein kinase pim-1) acts on A0JPM8 [HPRD, Lit-BM-17, PhosphoPoint, REACH, SPIKE, Sparser; PMID 10664448, 25040935, 16713569]
Trim24 acts on A0JPM8 [HPRD, PhosphoPoint, SPIKE; PMID 10562550, 16713569]
Atr acts on A0JPM8 [SPIKE; PMID 18077418]
Prkaca activates A0JPM8 [HPRD, PhosphoSite, SIGNOR, iPTMnet, phosphoELM; PMID 16531993]
Prkacb acts on A0JPM8 [NetworKIN, iPTMnet; PMID 17570479]
Signalling regulators without a cited paper, each acts on A0JPM8: Akt1 [PhosphoSite]
E2f4 regulates transcription of A0JPM8 [HTRIdb, PAZAR, ReMap, DoRothEA confidence B; PMID 17531812]
Foxp3 regulates transcription of A0JPM8 [HTRIdb; PMID 20554955]
Myc (Myc proto-oncogene protein) induces transcription of A0JPM8 [DoRothEA-A, HTRI, HTRIdb, ReMap, RegNetwork, TFactS, TRED, DoRothEA confidence A; PMID 12747840]
Binding partners, no direction known: A0A8I6A0U8 [HINT, HuRI, IntAct; PMID 33961781, 32296183]; A0JPM8 [HINT, HPRD, IntAct; PMID 11336697, 15322135, 19486527, 21888893, 22514736, 28223359]; A6HUY7 [HPRD, SPIKE; PMID 16713569]; A6KCZ8 [HINT, HPRD, SPIKE; PMID 11336697, 20562864, 33961781, 16713569]; Adnp [HINT, IntAct; PMID 21888893, 29795351, 33961781, 36950384]; Adnp2 [HINT, HuRI, IntAct; PMID 21888893, 33961781, 32296183]; Bard1 [HINT, Lit-BM-17; PMID 25634209, 30874560, 32347575]; Cbx1 [HINT, HPRD, SPIKE; PMID 11336697, 33961781, 35271311, 16713569]; H1-4 [HINT, HPRD, Lit-BM-17; PMID 16127177, 22514736, 19144645]; Lbr [DIP, HPRD, IntAct, Lit-BM-17, SPIKE; PMID 8663349, 16713569]; Lrif1 [HINT, HuRI, IntAct; PMID 23542155, 33961781, 32296183]; Mga [HINT, IntAct, Lit-BM-17, SPIKE; PMID 33961781, 20936779, 20850016, 27705803]; Mis12 [HINT, HPRD; PMID 15502821, 33961781]; Mki67 [HINT, HPRD, Lit-BM-17, SPIKE; PMID 11793364, 12485163, 16713569]; Nsd3 [SPIKE; PMID 20936779]; Prr14 [HINT, HuRI, IntAct; PMID 33961781, 32296183]; Sp100 [DIP, HINT, HPRD, HuRI, Lit-BM-17, SPIKE; PMID 9636146, 9636147, 16713569]; Taf4 [HPRD, LMPID; PMID 11959914]; Zfp280c [HINT, HuRI, IntAct; PMID 33961781, 32296183]